Biotin biosynthesis in Aliikangiella coralliicola

Class: Cofactor biosynthesis. Proteins placed by automatic annotation (unreviewed entries).

Sub-pathway: 7,8-diaminononanoate from 8-amino-7-oxononanoate (SAM route)
Step 1 of 1: adenosylmethionine--8-amino-7-oxononanoate transaminase (EC 2.6.1.62). Genes: bioA (FLL46_25175, A0A545TW50)
  (8S)-8-amino-7-oxononanoate + S-adenosyl-L-methionine = S-adenosyl-4-methylsulfanyl-2-oxobutanoate + (7R,8S)-7,8-diammoniononanoate [RHEA:16861]

Sub-pathway: biotin from 7,8-diaminononanoate
Step 1 of 2: dethiobiotin synthase (EC 6.3.3.3). Genes: bioD (FLL46_02220, A0A545UK93)
  (7R,8S)-7,8-diammoniononanoate + CO2 + ATP = (4R,5S)-dethiobiotin + ADP + phosphate + 3 H(+) [RHEA:15805]
Step 2 of 2: biotin synthase (EC 2.8.1.6). Genes: bioB (FLL46_02200, A0A545UJR6)
  (4R,5S)-dethiobiotin + (sulfur carrier)-SH + 2 reduced [2Fe-2S]-[ferredoxin] + 2 S-adenosyl-L-methionine = (sulfur carrier)-H + biotin + 2 5'-deoxyadenosine + 2 L-methionine + 2 oxidized [2Fe-2S]-[ferredoxin] [RHEA:22060]

Not placed at a step:
Member: malonyl-[acyl-carrier protein] O-methyltransferase (EC 2.1.1.197). Genes: bioC (FLL46_02215, A0A545UJS2)
  malonyl-[ACP] + S-adenosyl-L-methionine = malonyl-[ACP] methyl ester + S-adenosyl-L-homocysteine [RHEA:17105]
Member: 8-amino-7-oxononanoate synthase (EC 2.3.1.47). Genes: bioF (FLL46_02205, A0A545UK89)
  6-carboxyhexanoyl-[ACP] + L-alanine + H(+) = (8S)-8-amino-7-oxononanoate + holo-[ACP] + CO2 [RHEA:42288]
Member: pimeloyl-[acyl-carrier protein] methyl ester esterase (EC 3.1.1.85). Genes: bioH (FLL46_02210, A0A545UJS7)
  6-carboxyhexanoyl-[ACP] methyl ester + H2O = 6-carboxyhexanoyl-[ACP] + methanol + H(+) [RHEA:42700]
